Tricarboxylic acid cycle in Roseivirga spongicola

Class: Carbohydrate metabolism. Proteins placed by automatic annotation (unreviewed entries).

Sub-pathway: (S)-malate from fumarate
Step 1 of 1: fumarate hydratase (EC 4.2.1.2). Genes: fumC (AWW68_03980, A0A150XGW3)
  (S)-malate = fumarate + H2O [RHEA:12460]

Sub-pathway: isocitrate from oxaloacetate
Step 1 of 2: citrate synthase (unknown stereospecificity) (EC 2.3.3.16); citrate (Si)-synthase (EC 2.3.3.1). Genes: gltA (AWW68_13665, A0A150X4T1)
  oxaloacetate + acetyl-CoA + H2O = citrate + CoA + H(+) [RHEA:16845]
Step 2 of 2: aconitate hydratase (EC 4.2.1.3). Genes: AWW68_14885 (A0A150X5C8)
  citrate = D-threo-isocitrate [RHEA:10336]

Sub-pathway: succinate from succinyl-CoA (ligase route)
Step 1 of 1: succinate--CoA ligase (ADP-forming) (EC 6.2.1.5); succinate--CoA ligase (GDP-forming) (EC 6.2.1.4). Genes: sucC (AWW68_16000, A0A150X604), sucD (AWW68_06635, A0A150XI88)
  succinate + ATP + CoA = succinyl-CoA + ADP + phosphate [RHEA:17661]
  GTP + succinate + CoA = succinyl-CoA + GDP + phosphate [RHEA:22120]
